IMP biosynthesis via de novo pathway in Peribacillus simplex

Class: Purine metabolism. Proteins placed by automatic annotation (unreviewed entries).

Sub-pathway: IMP from 5-formamido-1-(5-phospho-D-ribosyl)imidazole-4-carboxamide
Step 1 of 1: IMP cyclohydrolase (EC 3.5.4.10); phosphoribosylaminoimidazolecarboxamide formyltransferase (EC 2.1.2.3). Genes: purH (AS888_13120, A0A109N2A8)
  IMP + H2O = 5-formamido-1-(5-phospho-D-ribosyl)imidazole-4-carboxamide [RHEA:18445]
  (6R)-10-formyltetrahydrofolate + 5-amino-1-(5-phospho-beta-D-ribosyl)imidazole-4-carboxamide = 5-formamido-1-(5-phospho-D-ribosyl)imidazole-4-carboxamide + (6S)-5,6,7,8-tetrahydrofolate [RHEA:22192]

Sub-pathway: N(1)-(5-phospho-D-ribosyl)glycinamide from 5-phospho-alpha-D-ribose 1-diphosphate
Step 1 of 2: amidophosphoribosyltransferase (EC 2.4.2.14). Genes: purF (AS888_13105, A0A109N2I4)
  5-phospho-beta-D-ribosylamine + L-glutamate + diphosphate = 5-phospho-alpha-D-ribose 1-diphosphate + L-glutamine + H2O [RHEA:14905]
Step 2 of 2: phosphoribosylamine--glycine ligase (EC 6.3.4.13). Genes: purD (AS888_13125, A0A109N2C0)
  5-phospho-beta-D-ribosylamine + glycine + ATP = N(1)-(5-phospho-beta-D-ribosyl)glycinamide + ADP + phosphate + H(+) [RHEA:17453]

Sub-pathway: N(2)-formyl-N(1)-(5-phospho-D-ribosyl)glycinamide from N(1)-(5-phospho-D-ribosyl)glycinamide (10-formyl THF route)
Step 1 of 1: phosphoribosylglycinamide formyltransferase 1 (EC 2.1.2.2). Genes: purN (AS888_13115, A0A109N2L5)
  N(1)-(5-phospho-beta-D-ribosyl)glycinamide + (6R)-10-formyltetrahydrofolate = N(2)-formyl-N(1)-(5-phospho-beta-D-ribosyl)glycinamide + (6S)-5,6,7,8-tetrahydrofolate + H(+) [RHEA:15053]

Sub-pathway: N(2)-formyl-N(1)-(5-phospho-D-ribosyl)glycinamide from N(1)-(5-phospho-D-ribosyl)glycinamide (formate route)
Step 1 of 1: phosphoribosylglycinamide formyltransferase 2 (EC 6.3.1.21). Genes: purT (AS888_09560, A0A109MTQ5)
  N(1)-(5-phospho-beta-D-ribosyl)glycinamide + formate + ATP = N(2)-formyl-N(1)-(5-phospho-beta-D-ribosyl)glycinamide + ADP + phosphate + H(+) [RHEA:24829]

Sub-pathway: 5-amino-1-(5-phospho-D-ribosyl)imidazole from N(2)-formyl-N(1)-(5-phospho-D-ribosyl)glycinamide
Step 1 of 2: phosphoribosylformylglycinamidine synthase (EC 6.3.5.3). Genes: purS (AS888_13090, A0A109N2B2), purL (AS888_13100, A0A109N2C6)
  N(2)-formyl-N(1)-(5-phospho-beta-D-ribosyl)glycinamide + L-glutamine + ATP + H2O = 2-formamido-N(1)-(5-O-phospho-beta-D-ribosyl)acetamidine + L-glutamate + ADP + phosphate + H(+) [RHEA:17129]
Step 1 of 2: phosphoribosylformylglycinamidine synthase (EC 6.3.5.3); glutaminase (EC 3.5.1.2). Genes: purQ (AS888_13095, A0A109N2B9)
  N(2)-formyl-N(1)-(5-phospho-beta-D-ribosyl)glycinamide + L-glutamine + ATP + H2O = 2-formamido-N(1)-(5-O-phospho-beta-D-ribosyl)acetamidine + L-glutamate + ADP + phosphate + H(+) [RHEA:17129]
  L-glutamine + H2O = L-glutamate + NH4(+) [RHEA:15889]
Step 2 of 2: phosphoribosylformylglycinamidine cyclo-ligase (EC 6.3.3.1). Genes: purM (AS888_13110, A0A109N2B5)
  2-formamido-N(1)-(5-O-phospho-beta-D-ribosyl)acetamidine + ATP = 5-amino-1-(5-phospho-beta-D-ribosyl)imidazole + ADP + phosphate + H(+) [RHEA:23032]

Sub-pathway: 5-amino-1-(5-phospho-D-ribosyl)imidazole-4-carboxylate from 5-amino-1-(5-phospho-D-ribosyl)imidazole (N5-CAIR route)
Step 1 of 2: 5-(carboxyamino)imidazole ribonucleotide synthase (EC 6.3.4.18). Genes: purK (AS888_13075, A0A120GR16)
  5-amino-1-(5-phospho-beta-D-ribosyl)imidazole + hydrogencarbonate + ATP = 5-carboxyamino-1-(5-phospho-D-ribosyl)imidazole + ADP + phosphate + 2 H(+) [RHEA:19317]
Step 2 of 2: 5-(carboxyamino)imidazole ribonucleotide mutase (EC 5.4.99.18). Genes: purE (AS888_13070, A0A125QSM3)
  5-carboxyamino-1-(5-phospho-D-ribosyl)imidazole + H(+) = 5-amino-1-(5-phospho-D-ribosyl)imidazole-4-carboxylate [RHEA:13193]

Sub-pathway: 5-amino-1-(5-phospho-D-ribosyl)imidazole-4-carboxamide from 5-amino-1-(5-phospho-D-ribosyl)imidazole-4-carboxylate
Step 1 of 2: phosphoribosylaminoimidazolesuccinocarboxamide synthase (EC 6.3.2.6). Genes: purC (AS888_13085, A0A109N2B1)
  5-amino-1-(5-phospho-D-ribosyl)imidazole-4-carboxylate + L-aspartate + ATP = (2S)-2-[5-amino-1-(5-phospho-beta-D-ribosyl)imidazole-4-carboxamido]succinate + ADP + phosphate + 2 H(+) [RHEA:22628]
Step 2 of 2: adenylosuccinate lyase (EC 4.3.2.2). Genes: AS888_13080 (A0A120GR17)
  (2S)-2-[5-amino-1-(5-phospho-beta-D-ribosyl)imidazole-4-carboxamido]succinate = 5-amino-1-(5-phospho-beta-D-ribosyl)imidazole-4-carboxamide + fumarate [RHEA:23920]
  N(6)-(1,2-dicarboxyethyl)-AMP = fumarate + AMP [RHEA:16853]

Sub-pathway: formate from 10-formyl-5,6,7,8-tetrahydrofolate
Step 1 of 1: formyltetrahydrofolate deformylase (EC 3.5.1.10). Genes: purU (AS888_15475, A0A109N0Y3)
  (6R)-10-formyltetrahydrofolate + H2O = (6S)-5,6,7,8-tetrahydrofolate + formate + H(+) [RHEA:19833]
